Klebsiella ornithinolytica STEFF_15
===================================

Carbohydrate-active enzymes of this genome, by CAZy family (locus or protein name [GenBank protein]).
Taxonomy ID: 54291
Lineage: cellular organisms; Bacteria; Pseudomonadati; Pseudomonadota; Gammaproteobacteria; Enterobacterales; Enterobacteriaceae; Klebsiella
Glycoside Hydrolases (GH) in 73 proteins; GlycosylTransferases (GT) in 44 proteins; Polysaccharide Lyases (PL) in 3 proteins; Carbohydrate Esterases (CE) in 5 proteins; Carbohydrate-Binding Modules (CBM) in 11 proteins

GH1 (7): HUZ43_11930 [ULI44777.1]; HUZ43_18825 [ULI46033.1]; HUZ43_07800 (AscB) [ULI44030.1]; HUZ43_04165 [ULI43363.1]; HUZ43_05300 [ULI43568.1]; HUZ43_06470 [ULI43781.1]; HUZ43_20455 [ULI46331.1]
GH2 (1): HUZ43_12490 [ULI44879.1]
GH3 (3): HUZ43_07840 (BglX) [ULI44037.1]; HUZ43_16665 (NagZ) [ULI45642.1]; HUZ43_15650 [ULI45447.1]
GH4 (6): HUZ43_00095 [ULI42608.1]; HUZ43_15815 [ULI45479.1]; HUZ43_08965 [ULI44234.1]; HUZ43_00490 [ULI42676.1]; HUZ43_24960 [ULI47164.1]; HUZ43_24330 [ULI47045.1]
GH5 (1): HUZ43_13090 [ULI44981.1]
GH8 (2): HUZ43_01155 [ULI42800.1]; HUZ43_01205 (BcsZ) [ULI42810.1]
GH13 (3): HUZ43_09230 (AmyA) [ULI44279.1]; HUZ43_00940 [ULI42762.1]; HUZ43_24320 (TreC) [ULI47043.1]
GH18 (1): HUZ43_15985 [ULI45513.1]
GH20 (1): HUZ43_24295 [ULI47038.1]
GH23 (6): HUZ43_18460 [ULI45970.1]; HUZ43_10100 (EmtA) [ULI44439.1]; HUZ43_03820 (MltC) [ULI43297.1]; HUZ43_06165 (MltF) [ULI47570.1]; HUZ43_25245 [ULI47218.1]; HUZ43_23155 (SltY) [ULI46833.1]
GH23+CBM50+CBM50 (1): HUZ43_22005 (MltD) [ULI46625.1]
GH24 (5): HUZ43_18575 [ULI45989.1]; HUZ43_09420 [ULI44312.1]; HUZ43_12705 [ULI44917.1]; HUZ43_16185 [ULI45550.1]; HUZ43_17710 [ULI47702.1]
GH31 (1): HUZ43_18795 [ULI46029.1]
GH32 (2): HUZ43_04570 [ULI43434.1]; HUZ43_20440 [ULI46329.1]
GH36 (2): HUZ43_02945 [ULI43138.1]; HUZ43_26420 [ULI47420.1]
GH37 (2): HUZ43_01265 (TreF) [ULI42822.1]; HUZ43_10145 [ULI44448.1]
GH42 (2): HUZ43_24495 [ULI47077.1]; HUZ43_20995 [ULI46433.1]
GH43 (1): HUZ43_22555 [ULI46721.1]
GH43+CBM91 (2): HUZ43_24125 [ULI47005.1]; HUZ43_23970 [ULI46978.1]
GH53 (1): HUZ43_21000 [ULI46434.1]
GH77 (1): HUZ43_01785 (MalQ) [ULI42920.1]
GH78 (1): HUZ43_13960 [ULI45141.1]
GH88 (1): HUZ43_03655 [ULI43268.1]
GH91 (1): HUZ43_26400 [ULI47416.1]
GH102 (1): HUZ43_04785 (MltA) [ULI43471.1]
GH103 (1): HUZ43_05380 (MltB) [ULI43584.1]
GH104 (1): HUZ43_14455 [ULI45232.1]
GH105 (1): HUZ43_09605 [ULI44346.1]
GH127 (1): HUZ43_00850 [ULI42745.1]
GH154 (1): HUZ43_03645 [ULI43266.1]
GH186 (2): HUZ43_16875 (MdoG) [ULI45683.1]; HUZ43_14605 [ULI45257.1]
GHnc (5): HUZ43_08875 [ULI44217.1]; HUZ43_15460 [ULI45410.1]; HUZ43_00945 [ULI42763.1]; HUZ43_27215 [ULI47891.1]; HUZ43_16715 (YceG) [ULI45651.1]
GT2 (13): HUZ43_00660 [ULI42708.1]; HUZ43_08325 [ULI44122.1]; HUZ43_00735 [ULI42723.1]; HUZ43_01405 (ArnC) [ULI42847.1]; HUZ43_00670 [ULI42710.1]; HUZ43_08210 [ULI44105.1]; HUZ43_01195 (BcsA) [ULI42808.1]; HUZ43_01135 (BcsA) [ULI42797.1]; HUZ43_08250 [ULI44112.1]; HUZ43_16870 (MdoH) [ULI45682.1]; HUZ43_01480 [ULI42862.1]; HUZ43_08335 [ULI44124.1]; HUZ43_21790 [ULI46587.1]
GT4 (3): HUZ43_00680 [ULI42712.1]; HUZ43_08330 [ULI44123.1]; HUZ43_00675 [ULI42711.1]
GT5 (1): HUZ43_01745 (GlgA) [ULI42912.1]
GT9 (5): HUZ43_00685 (RfaQ) [ULI42713.1]; HUZ43_00710 (RfaC) [ULI42718.1]; HUZ43_16050 [ULI45526.1]; HUZ43_00695 [ULI42715.1]; HUZ43_00715 (RfaF) [ULI42719.1]
GT19 (1): HUZ43_22155 (LpxB) [ULI46647.1]
GT20 (1): HUZ43_09590 (OtsA) [ULI44343.1]
GT26 (1): HUZ43_25980 (RffM) [ULI47343.1]
GT28 (1): HUZ43_22655 (MurG) [ULI46741.1]
GT30 (1): HUZ43_00665 (WaaA) [ULI42709.1]
GT35 (2): HUZ43_01780 (MalP) [ULI42919.1]; HUZ43_01750 (GlgP) [ULI42913.1]
GT51 (4): HUZ43_01880 (MrcA) [ULI42939.1]; HUZ43_02625 (MtgA) [ULI43078.1]; HUZ43_06345 (PbpC) [ULI43756.1]; HUZ43_22310 (MrcB) [ULI46676.1]
GT56 (1): HUZ43_25990 [ULI47345.1]
GT73 (1): HUZ43_00705 [ULI42717.1]
GT83 (1): HUZ43_01420 (ArnT) [ULI42850.1]
GT84+GH189+GH94 (1): HUZ43_14680 [ULI45270.1]
GT111+GT8 (1): HUZ43_08315 [ULI44120.1]
GT119 (2): HUZ43_22660 (FtsW) [ULI46742.1]; HUZ43_19655 (MrdB) [ULI46181.1]
GT120 (1): HUZ43_25985 (WzyE) [ULI47344.1]
GT121 (1): HUZ43_00700 [ULI42716.1]
GTnc (1): HUZ43_14425 [ULI45226.1]
PL9 (1): HUZ43_26770 [ULI47481.1]
PL22 (2): HUZ43_04545 [ULI43429.1]; HUZ43_04580 [ULI43436.1]
CE4 (1): HUZ43_17225 (PuuE) [ULI45747.1]
CE8 (1): HUZ43_19105 [ULI46089.1]
CE9 (2): HUZ43_19505 (NagA) [ULI46159.1]; HUZ43_02960 (NagA) [ULI43141.1]
CE11 (1): HUZ43_22625 (LpxC) [ULI46735.1]
CBM34+GH13 (1): HUZ43_21430 (MalZ) [ULI46518.1]
CBM41+CBM48+GH13 (1): HUZ43_22325 (PulA) [ULI46679.1]
CBM48+GH13 (2): HUZ43_01735 (GlgX) [ULI42910.1]; HUZ43_01730 (GlgB) [ULI42909.1]
CBM50 (3): HUZ43_04235 [ULI43376.1]; HUZ43_09695 (MepM) [ULI44364.1]; HUZ43_05105 (NlpD) [ULI43532.1]